L-arginine degradation via AST pathway in Zymomonas mobilis subsp. mobilis ATCC 10988

Class: Amino-acid degradation. Proteins placed by automatic annotation (unreviewed entries).

Sub-pathway: L-glutamate and succinate from L-arginine
Step 2 of 5: N-succinylarginine dihydrolase (EC 3.5.3.23). Genes: astB (Zmob_0157, A0A0H3FW87)
  N(2)-succinyl-L-arginine + 2 H2O + 2 H(+) = N(2)-succinyl-L-ornithine + 2 NH4(+) + CO2 [RHEA:19533]
